Organism: Stachybotrys elegans. Proteins placed by automatic annotation (unreviewed entries).

Sub-pathway: S-adenosyl-L-methionine from L-methionine
Step 1 of 1: methionine adenosyltransferase (EC 2.5.1.6). Genes: B0I35DRAFT_345516 (A0A8K0T2Y7)
  L-methionine + ATP + H2O = S-adenosyl-L-methionine + phosphate + diphosphate [RHEA:21080]

Not placed at a step:
Other members. Genes: B0I35DRAFT_432160 (A0A8K0WR78)

Pathway: S-adenosyl-L-methionine biosynthesis (amino-acid biosynthesis) in Stachybotrys elegans.
